Pathway: mRNA surveillance pathway - Cercospora beticola
KEGG pathway cbet03015
Organism: Cercospora beticola (Eukaryotes > Fungi > Ascomycetes > Dothideomycetes)
Projected from a reference pathway through KEGG orthologs, so not all of it need apply to this organism.
Class: Genetic Information Processing > Translation

## Interactions and regulation (reference wiring, genes placed by orthology)
- CB0940_09860 [NCBP1] binds CB0940_08971 [NCBP2] and CB0940_00339 [UPF1].
- CB0940_07034 [CLP1] binds CB0940_03421 [PCF11].
- The complex of CB0940_02729 [CPSF3] + CB0940_10615 [CPSF2] + CB0940_04351 [CPSF1] + CB0940_04757 [CPSF4] binds the complex of CB0940_08791 [PFS2] + CB0940_03264 [WDR82] + CB0940_10569 [MPE1] + CB0940_00157 [PPP1C]/CB0940_00971 [PPP1C] + CB0940_07510 [SSU72].
- CB0940_04661 [NXF] binds CB0940_11536 [NXT1_2].
- CB0940_00880 [SYMPK] binds the complex of CB0940_10050 [CSTF2] + CB0940_02158 [CSTF3].
- CB0940_10380 [MSI] binds CB0940_08269 [PABPC].
- CB0940_09879 [ETF1] binds the complex of CB0940_00339 [UPF1] + CB0940_03779 [UPF2] + CB0940_07394 [UPF3].
- The complex of CB0940_00339 [UPF1] + CB0940_03779 [UPF2] + CB0940_07394 [UPF3] binds CB0940_01136 [ERF3].
- CB0940_01136 [ERF3] binds CB0940_08269 [PABPC].
- CB0940_00788 [HBS1] binds CB0940_07567 [PELO].

## Genes
- CB0940_09860: Nuclear cap-binding protein subunit 1 [K12882]
- CB0940_08971: Nuclear cap-binding protein subunit 2 [K12883]
- CB0940_07394: hypothetical protein [K14328]
- CB0940_07559: RNA-binding protein 8A [K12876]
- CB0940_00814: Protein mago nashi [K12877]
- CB0940_09465: ATP-dependent RNA helicase fal1 [K13025; EC 5.6.2.7]
- CB0940_02956: hypothetical protein [K14324]
- CB0940_07044: hypothetical protein [K12881]
- CB0940_08127: hypothetical protein [K12881]
- CB0940_00324: ATP-dependent RNA helicase DBP5 [K18655; EC 5.6.2.7]
- CB0940_01201: hypothetical protein [K18723]
- CB0940_04661: mRNA export factor mex67 [K14284]
- CB0940_11536: hypothetical protein [K14285]
- CB0940_01515: ATP-dependent RNA helicase SUB2 [K12812; EC 5.6.2.7]
- CB0940_01516: ATP-dependent RNA helicase sub2 [K12812; EC 5.6.2.7]
- CB0940_10810: hypothetical protein [K14294]
- CB0940_01051: mRNA cap guanine-N7 methyltransferase [K00565; EC 2.1.1.56]
- CB0940_04584: Polyadenylate-binding protein 2 [K14396]
- CB0940_09105: Pre-mRNA cleavage factor Im 25 kDa subunit 2 [K14397]
- CB0940_02551: Poly(A) polymerase pla1 [K14376; EC 2.7.7.19]
- CB0940_07034: mRNA cleavage and polyadenylation factor CLP1 [K14399; EC 2.7.1.78]
- CB0940_03421: hypotheticalsprotein [K14400]
- CB0940_04351: Protein CFT1 [K14401]
- CB0940_10615: Cleavage factor two protein 2 [K14402]
- CB0940_02729: Endoribonuclease [K14403; EC 3.1.27.-]
- CB0940_04757: mRNA 3'-end-processing protein yth-1 [K14404]
- CB0940_10569: putative RING finger protein [K15541]
- CB0940_08791: Polyadenylation factor subunit 2 [K15542]
- CB0940_03264: Set1 complex component swd2 [K14962]
- CB0940_00157: Serine/threonine-protein phosphatase PP-Z [K06269; EC 3.1.3.16]
- CB0940_00971: Serine/threonine-protein phosphatase PP1 [K06269; EC 3.1.3.16]
- CB0940_07510: RNA polymerase II subunit A C-terminal domain phosphatase ssu-72 [K15544; EC 3.1.3.16]
- CB0940_10050: Cleavage stimulation factor subunit 2 tau variant [K14407]
- CB0940_02158: mRNA 3'-end-processing protein rna-14 [K14408]
- CB0940_00880: mRNA cleavage and polyadenylation specificity factor complex subunit pta1 [K06100]
- CB0940_10380: putative RNA-binding protein [K14411]
- CB0940_08269: Polyadenylate-binding protein, cytoplasmic and nuclear [K13126]
- CB0940_09879: Eukaryotic peptide chain release factor subunit 1 [K03265]
- CB0940_01136: Eukaryotic peptide chain release factor GTP-binding subunit [K03267]
- CB0940_00339: Regulator of nonsense transcripts 1 [K14326; EC 5.6.2.5, 5.6.2.3]
- CB0940_03779: Regulator of nonsense transcripts UPF2 [K14327]
- CB0940_06739: Serine/threonine-protein phosphatase PP2A catalytic subunit [K04382; EC 3.1.3.16]
- CB0940_00672: Protein phosphatase PP2A regulatory subunit A [K03456]
- CB0940_00847: Protein phosphatase PP2A regulatory subunit B [K04354]
- CB0940_09766: Serine/threonine-protein phosphatase 2A 56 kDa regulatory subunit delta isoform [K11584]
- CB0940_00788: HBS1-like protein [K14416]
- CB0940_07567: Protein dom34 [K06965]
